A KEGG organism pathway
Organism: Nostoc edaphicum (Prokaryotes > Bacteria > Cyanobacteriota > Nostoc)
Projected from a reference pathway through KEGG orthologs, so not all of it need apply to this organism.

Reaction sequence 1 (genes listed for only part of it):
(1) GTP => 2,5-Diamino-6-(5-phospho-D-ribosylamino)pyrimidin-4(3H)-one. GTP + 4 H2O <=> Formate + 2,5-Diamino-6-(5-phospho-D-ribosylamino)pyrimidin-4(3H)-one + 2 Orthophosphate (R00425, EC 3.5.4.25). Catalysed by 3,4-dihydroxy 2-butanone 4-phosphate synthase / GTP cyclohydrolase II: ribA (HUN01_20655).
(2) 2,5-Diamino-6-(5-phospho-D-ribosylamino)pyrimidin-4(3H)-one => 5-Amino-6-(5'-phosphoribosylamino)uracil. 2,5-Diamino-6-(5-phospho-D-ribosylamino)pyrimidin-4(3H)-one + H2O <=> 5-Amino-6-(5'-phosphoribosylamino)uracil + Ammonia (R03459, EC 3.5.4.26). Catalysed by diaminohydroxyphosphoribosylaminopyrimidine deaminase / 5-amino-6-(5-phosphoribosylamino)uracil reductase: ribD (HUN01_17485).
(3) 5-Amino-6-(5'-phosphoribosylamino)uracil => 5-Amino-6-(5'-phospho-D-ribitylamino)uracil. 5-Amino-6-(5'-phospho-D-ribitylamino)uracil + NADP+ <=> 5-Amino-6-(5'-phosphoribosylamino)uracil + NADPH + H+ (R03458, EC 1.1.1.193). Catalysed by diaminohydroxyphosphoribosylaminopyrimidine deaminase / 5-amino-6-(5-phosphoribosylamino)uracil reductase: ribD.
(4) 5-Amino-6-(5'-phospho-D-ribitylamino)uracil => 5-Amino-6-(1-D-ribitylamino)uracil. Reaction R07280. No gene is listed for this step.
(5) New starting compound: D-Ribulose 5-phosphate => L-3,4-Dihydroxybutan-2-one 4-phosphate. D-Ribulose 5-phosphate <=> L-3,4-Dihydroxybutan-2-one 4-phosphate + Formate (R07281, EC 4.1.99.12). Catalysed by 3,4-dihydroxy 2-butanone 4-phosphate synthase / GTP cyclohydrolase II: ribA.
(6) 5-Amino-6-(1-D-ribitylamino)uracil + L-3,4-Dihydroxybutan-2-one 4-phosphate => 6,7-Dimethyl-8-(D-ribityl)lumazine. 5-Amino-6-(1-D-ribitylamino)uracil + L-3,4-Dihydroxybutan-2-one 4-phosphate <=> 6,7-Dimethyl-8-(D-ribityl)lumazine + 2 H2O + Orthophosphate (R04457, EC 2.5.1.78). Catalysed by 6,7-dimethyl-8-ribityllumazine synthase: HUN01_09430.
(7) 6,7-Dimethyl-8-(D-ribityl)lumazine => Riboflavin. 2 6,7-Dimethyl-8-(D-ribityl)lumazine <=> Riboflavin + 5-Amino-6-(1-D-ribitylamino)uracil (R00066, EC 2.5.1.9). Catalysed by riboflavin synthase: HUN01_23550.
(8) Riboflavin => FMN. ATP + Riboflavin <=> ADP + FMN (R00549, EC 2.7.1.26). Catalysed by riboflavin kinase / FMN adenylyltransferase: HUN01_20455.
(9) FMN => FAD. ATP + FMN <=> Diphosphate + FAD (R00161, EC 2.7.7.2). Catalysed by riboflavin kinase / FMN adenylyltransferase: HUN01_20455.

Further reactions:
- Dimethylallyl phosphate + Reduced FMN => Prenylated FMNH2. Dimethylallyl phosphate + Reduced FMN <=> Prenylated FMNH2 + Orthophosphate (R11225, EC 2.5.1.129). Catalysed by flavin prenyltransferase: HUN01_31245.
- FMN => Reduced FMN. Reduced FMN + NADP+ <=> FMN + NADPH + H+ (R05706, EC 1.5.1.38). Catalysed by FMN reductase: ssuE (HUN01_13745).
- Dimethylallyl diphosphate => Dimethylallyl phosphate. Dimethylallyl diphosphate + H2O <=> Dimethylallyl phosphate + Orthophosphate (R12896, EC 3.6.1.-). Catalysed by ADP-ribose diphosphatase: HUN01_10300, HUN01_25565.

Compounds on the reference map, across all species:
FAD; GTP; FMN; D-Ribulose 5-phosphate; Dimethylallyl diphosphate; Riboflavin; Ribitol; Reduced riboflavin; 5-Amino-6-(5'-phosphoribosylamino)uracil; 2,5-Diamino-6-(5-phospho-D-ribosylamino)pyrimidin-4(3H)-one; FADH2; Prenol; Lumichrome; Reduced FMN; Dimethylbenzimidazole; 6,7-Dimethyl-8-(D-ribityl)lumazine; 5-Amino-6-(5'-phospho-D-ribitylamino)uracil; 5-Amino-6-(1-D-ribitylamino)uracil; 7-Hydroxy-6-methyl-8-ribityllumazine; L-3,4-Dihydroxybutan-2-one 4-phosphate; 2-Amino-5-formylamino-6-(5-phospho-D-ribosylamino)pyrimidin-4(3H)-one; 2,5-Diamino-6-(5-phospho-D-ribitylamino)pyrimidin-4(3H)-one; Dimethylallyl phosphate; Prenylated FMNH2

Name of this pathway: Riboflavin metabolism - Nostoc edaphicum
KEGG pathway ned00740
Class: Metabolism > Metabolism of cofactors and vitamins

Related pathways:
- Pentose phosphate pathway; Pentose and glucuronate interconversions; Purine metabolism; Porphyrin metabolism; Terpenoid backbone biosynthesis
